Organism: Candidatus Bandiella numerosa, genome GCF_029981845.1 (Alphaproteobacteria); 8 of 12 orthologous groups of one pathway present.

- MetL1, Aspartate kinase (COG0527; EC 2.7.2.4): N3Z17_RS05550 (WP_282471729.1, 458 aa)
- Asd, Aspartate-semialdehyde dehydrogenase (COG0136; EC 1.2.1.11): N3Z17_RS00210 (WP_282472017.1, 333 aa)
- DapA, 4-hydroxy-tetrahydrodipicolinate synthase (COG0329; EC 4.3.3.7): N3Z17_RS01725 (WP_282472292.1, 294 aa)
- DapB, 4-hydroxy-tetrahydrodipicolinate reductase (COG0289; EC 1.17.1.8): N3Z17_RS01730 (WP_282472293.1, 243 aa)
- DapF, Diaminopimelate epimerase (COG0253; EC 5.1.1.7): N3Z17_RS01720 (WP_282472291.1, 284 aa)
- LysA, Diaminopimelate decarboxylase (COG0019; EC 4.1.1.20): N3Z17_RS05555 (WP_282471730.1, 409 aa)
- ARO8, 2-aminoadipate aminotransferase (COG1167; EC 2.6.1.39): N3Z17_RS07105 (WP_282472745.1, 383 aa)
- LysX, LysW-2-aminoadipate ligase (COG0189; EC 6.3.2.43): N3Z17_RS00320 (WP_282472037.1, 320 aa), N3Z17_RS05510 (WP_282471722.1, 300 aa)
Not found in this genome: DapD (COG2171), AbgB (COG1473), Lys2b (COG3320), Saccharopine reductase (COG1748)

Pathway or system: Lysine biosynthesis.
